Organism: Helianthus annuus
Source: MapMan bin assignment (PLAZA 5.0)

Genes assigned to this bin (3):
- HanXRQChr10g0318401
- HanXRQChr13g0402421
- HanXRQChr16g0528561

MapMan bin: Amino acid metabolism > biosynthesis > glutamate family > glutamate-derived amino acids > ornithine > N-acetylglutamate-5-phosphate reductase
Identifier: 4.1.1.1.1.3
Parent bin: Amino acid metabolism > biosynthesis > glutamate family > glutamate-derived amino acids > ornithine
